Fatty acid metabolism in Xiphophorus maculatus

Class: Lipid metabolism. Proteins placed by automatic annotation (unreviewed entries).

Member: palmitoyl-CoA hydrolase (EC 3.1.2.2). Genes: ENSXMAG00000005353.2 (M3ZT41), ENSXMAG00000013082.2 (M4AF86)
  hexadecanoyl-CoA + H2O = hexadecanoate + CoA + H(+) [RHEA:16645]
  tetradecanoyl-CoA + H2O = tetradecanoate + CoA + H(+) [RHEA:40119]
  dodecanoyl-CoA + H2O = dodecanoate + CoA + H(+) [RHEA:30135]
  butanoyl-CoA + H2O = butanoate + CoA + H(+) [RHEA:40111]
Other members. Genes: ENSXMAG00000011564.2 (M4AAU4), ENSXMAG00000027907.1 (A0A3B5Q783)
